# Pinene, camphor and geraniol degradation - Rhizobium brockwellii
KEGG pathway rbw00907
Organism: Rhizobium brockwellii (Prokaryotes > Bacteria > Alphaproteobacteria > Rhizobium)
Derived from the reference map by orthology, which does not show that the pathway is active here.
Class: Metabolism > Metabolism of terpenoids and polyketides

## Reactions
* (2E)-5-Methylhexa-2,4-dienoyl-CoA => 3-Hydroxy-5-methylhex-4-enoyl-CoA. (2E)-5-Methylhexa-2,4-dienoyl-CoA + H2O <=> 3-Hydroxy-5-methylhex-4-enoyl-CoA (R08093, EC 4.2.1.17). Catalysed by enoyl-CoA hydratase: RLCC275e_23770; 3-hydroxyacyl-CoA dehydrogenase / enoyl-CoA hydratase / 3-hydroxybutyryl-CoA epimerase: RLCC275e_01080.
* 3-Hydroxy-5-methylhex-4-enoyl-CoA => 5-Methyl-3-oxo-4-hexenoyl-CoA. 3-Hydroxy-5-methylhex-4-enoyl-CoA + NAD+ <=> 5-Methyl-3-oxo-4-hexenoyl-CoA + NADH + H+ (R08094, EC 1.1.1.35). Catalysed by 3-hydroxyacyl-CoA dehydrogenase / enoyl-CoA hydratase / 3-hydroxybutyryl-CoA epimerase: RLCC275e_01080.
* cis-2-Methyl-5-isopropylhexa-2,5-dienoyl-CoA => 3-Hydroxy-2,6-dimethyl-5-methylene-heptanoyl-CoA. cis-2-Methyl-5-isopropylhexa-2,5-dienoyl-CoA + H2O <=> 3-Hydroxy-2,6-dimethyl-5-methylene-heptanoyl-CoA (R06411, EC 4.2.1.17). Catalysed by enoyl-CoA hydratase: RLCC275e_23770; 3-hydroxyacyl-CoA dehydrogenase / enoyl-CoA hydratase / 3-hydroxybutyryl-CoA epimerase: RLCC275e_01080.
* trans-2-Methyl-5-isopropylhexa-2,5-dienoyl-CoA => 3-Hydroxy-2,6-dimethyl-5-methylene-heptanoyl-CoA. trans-2-Methyl-5-isopropylhexa-2,5-dienoyl-CoA + H2O <=> 3-Hydroxy-2,6-dimethyl-5-methylene-heptanoyl-CoA (R06412, EC 4.2.1.17). Catalysed by enoyl-CoA hydratase: RLCC275e_23770; 3-hydroxyacyl-CoA dehydrogenase / enoyl-CoA hydratase / 3-hydroxybutyryl-CoA epimerase: RLCC275e_01080.
